# Lipid metabolism > glycerolipid biosynthesis > phosphatidylcholine

Organism: Oropetium thomaeum
Source: MapMan bin assignment (PLAZA 5.0)

Lipid metabolism > glycerolipid biosynthesis > phosphatidylcholine > phospho-base N-methyltransferase (3):
Ot_Chr5_g03998, Ot_Chr3_g11510, Ot_Chr5_gn36254

Lipid metabolism > glycerolipid biosynthesis > phosphatidylcholine > phosphotidyl-base N-methyltransferase (1):
Ot_Chr1_g02739

Lipid metabolism > glycerolipid biosynthesis > phosphatidylcholine > CTP:phosphorylcholine cytidylyltransferase (3):
Ot_Chr9_g23180, Ot_Chr1_g18332, Ot_Chr1_g20174

Lipid metabolism > glycerolipid biosynthesis > phosphatidylcholine > aminoalcohol phosphotransferase (2):
Ot_Chr1_g14177, Ot_Chr2_gn32544

Lipid metabolism > glycerolipid biosynthesis > phosphatidylcholine > choline homeostasis (7):
Ot_Chr1_g18947, Ot_Chr3_g07321, Ot_Chr3_g19401, Ot_Chr3_g26321, Ot_Chr3_g26342, Ot_Chr3_gn33625, Ot_Chr5_g03669

Lipid metabolism > glycerolipid biosynthesis > phosphatidylcholine > acyl-CoA:lysophosphatidylcholine acyltransferase (1):
Ot_Chr1_g21151

Lipid metabolism > glycerolipid biosynthesis > phosphatidylcholine > phosphatidylcholine:diacylglycerol cholinephosphotransferase (PDCT) (1):
Ot_Chr2_g17484

Identifier: 5.2.5
Parent bin: Lipid metabolism > glycerolipid biosynthesis
Child terms with annotated genes: Lipid metabolism > glycerolipid biosynthesis > phosphatidylcholine > phospho-base N-methyltransferase (3); Lipid metabolism > glycerolipid biosynthesis > phosphatidylcholine > phosphotidyl-base N-methyltransferase (1); Lipid metabolism > glycerolipid biosynthesis > phosphatidylcholine > CTP:phosphorylcholine cytidylyltransferase (3); Lipid metabolism > glycerolipid biosynthesis > phosphatidylcholine > aminoalcohol phosphotransferase (2); Lipid metabolism > glycerolipid biosynthesis > phosphatidylcholine > choline homeostasis (7); Lipid metabolism > glycerolipid biosynthesis > phosphatidylcholine > acyl-CoA:lysophosphatidylcholine acyltransferase (1); Lipid metabolism > glycerolipid biosynthesis > phosphatidylcholine > phosphatidylcholine:diacylglycerol cholinephosphotransferase (PDCT) (1)
